Organism: Streptomyces laurentii. Proteins placed by automatic annotation (unreviewed entries).

Member: galactokinase (EC 2.7.1.6). Genes: galK (SLA_2909, A0A160NZZ3)
  alpha-D-galactose + ATP = alpha-D-galactose 1-phosphate + ADP + H(+) [RHEA:13553]
Member: UDP-glucose--hexose-1-phosphate uridylyltransferase (EC 2.7.7.12). Genes: SLA_2911 (A0A160NY75)
  alpha-D-galactose 1-phosphate + UDP-alpha-D-glucose = alpha-D-glucose 1-phosphate + UDP-alpha-D-galactose [RHEA:13989]
Member: UDP-glucose 4-epimerase (EC 5.1.3.2). Genes: SLA_2259 (A0A160NWS7), SLA_2910 (A0A160NZX4)
  UDP-alpha-D-glucose = UDP-alpha-D-galactose [RHEA:22168]

Pathway: galactose metabolism (carbohydrate metabolism) in Streptomyces laurentii.
